Galactose metabolism in Eleutherodactylus coqui

Class: Carbohydrate metabolism. Proteins placed by automatic annotation (unreviewed entries).

Member: UDP-glucose--hexose-1-phosphate uridylyltransferase (EC 2.7.7.12). Genes: GDO78_016852 (A0A8J6BN94)
  alpha-D-galactose 1-phosphate + UDP-alpha-D-glucose = alpha-D-glucose 1-phosphate + UDP-alpha-D-galactose [RHEA:13989]
Member: UDP-glucose 4-epimerase (EC 5.1.3.2); UDP-N-acetylglucosamine 4-epimerase (EC 5.1.3.7). Genes: GDO78_001100 (A0A8J6FSK7)
  UDP-alpha-D-glucose = UDP-alpha-D-galactose [RHEA:22168]
  UDP-N-acetyl-alpha-D-glucosamine = UDP-N-acetyl-alpha-D-galactosamine [RHEA:20517]
Member: aldose 1-epimerase (EC 5.1.3.3). Genes: GDO78_009852 (A0A8J6KA18)
  alpha-D-galactose = beta-D-galactose [RHEA:28675]
